# Rab9a
Organism: Mus musculus (translated from human by orthology)
Evidence: text mining, prediction, high-throughput screens or automatic expansion of pathway diagrams; not curated as such by hand
Identifier: Q9R0M6
Protein name: Ras-related protein Rab-9A

Text-mined or predicted regulation:
Ulk1 acts on Rab9a [REACH, Sparser; PMID 30511961, 30667375, 32033142, 32302592, 32406208]
Dnm1l (Dynamin-1-like protein) acts on Rab9a [REACH; PMID 30511961]
Ppard (Peroxisome proliferator-activated receptor delta) induces transcription of Rab9a [GEREDB; PMID 19439761]
Transcription factors without a cited paper, each regulates transcription of Rab9a: Fos, Foxa1, Stat1, Tfap2c [PAZAR, DoRothEA confidence D]
Phosphorylation at Ser179 by Ulk1 [REACH, Sparser; PMID 30511961, 30667375, 32033142, 32302592, 32406208]; Dnm1l [REACH; PMID 30511961]